A KEGG organism pathway
Organism: Siansivirga zeaxanthinifaciens (Prokaryotes > Bacteria > Bacteroidota > Siansivirga)
Genes are placed on KEGG's reference pathway by orthology. The organism may not use every step.
Only part of this genome's gene assignments is listed here.

## Reactions
  alpha-D-Ribose 1,2-cyclic phosphate 5-phosphate => D-Ribose 1,5-bisphosphate. alpha-D-Ribose 1,2-cyclic phosphate 5-phosphate + H2O <=> D-Ribose 1,5-bisphosphate (R10205, EC 3.1.4.55). Catalysed by phosphoribosyl 1,2-cyclic phosphate phosphodiesterase: AW14_12160.

The pathway described above: Phosphonate and phosphinate metabolism - Siansivirga zeaxanthinifaciens
KEGG pathway sze00440
Class: Metabolism > Metabolism of other amino acids
